RNA biosynthesis > DNA-dependent RNA polymerase (Pol) complexes
Chondrus crispus, MapMan bin assignment (Mercator4 X4, Ensembl Plants 39)

Identifier: 15.1
Parent bin: RNA biosynthesis
Child terms with annotated genes: RNA biosynthesis > DNA-dependent RNA polymerase (Pol) complexes > Pol I catalytic subunits (2); RNA biosynthesis > DNA-dependent RNA polymerase (Pol) complexes > Pol II catalytic subunits (2); RNA biosynthesis > DNA-dependent RNA polymerase (Pol) complexes > Pol III catalytic subunits (2); RNA biosynthesis > DNA-dependent RNA polymerase (Pol) complexes > regulatory subunits (7); RNA biosynthesis > DNA-dependent RNA polymerase (Pol) complexes > nuclear import and assembly regulation (2)

RNA biosynthesis > DNA-dependent RNA polymerase (Pol) complexes > Pol I catalytic subunits (2):
- CHC_T00006285001 (hypothetical protein)
- CHC_T00010106001 (RNA Polymerase IV Small Subunit)

RNA biosynthesis > DNA-dependent RNA polymerase (Pol) complexes > Pol II catalytic subunits (2):
CHC_T00010010001 CHC_T00009400001

RNA biosynthesis > DNA-dependent RNA polymerase (Pol) complexes > Pol III catalytic subunits (2):
- CHC_T00006864001 (hypothetical protein)
- CHC_T00008967001 (DNA-directed RNA polymerase)

RNA biosynthesis > DNA-dependent RNA polymerase (Pol) complexes > regulatory subunits (7):
CHC_T00000759001, CHC_T00002934001, CHC_T00003331001, CHC_T00003644001, CHC_T00004238001, CHC_T00008183001, CHC_T00009547001

RNA biosynthesis > DNA-dependent RNA polymerase (Pol) complexes > nuclear import and assembly regulation (2):
CHC_T00005844001, CHC_T00003489001
